Glycine biosynthesis in Niveibacterium umoris

Class: Amino-acid biosynthesis. Proteins placed by automatic annotation (unreviewed entries).

Sub-pathway: glycine from L-serine
Step 1 of 1: glycine hydroxymethyltransferase (EC 2.1.2.1). Genes: glyA (GGR36_003968, A0A840BSG0)
  (6R)-5,10-methylene-5,6,7,8-tetrahydrofolate + glycine + H2O = (6S)-5,6,7,8-tetrahydrofolate + L-serine [RHEA:15481]
